MapMan bin: Cytoskeleton organisation > microtubular network > microtubule Tubulin heterodimer formation > Augmin gamma-Tubulin Ring Complex recruiting complex > component AUG1
Species: Coffea canephora
Database: MapMan bin assignment (PLAZA 5.0)
Identifier: 20.1.2.2.1
Parent bin: Cytoskeleton organisation > microtubular network > microtubule Tubulin heterodimer formation > Augmin gamma-Tubulin Ring Complex recruiting complex

Genes assigned to this bin (1):
- Cc06_g18810
